Organism: Setaria viridis
Source: MapMan bin assignment (PLAZA 5.0)

Genes assigned to this bin (34):
- LOC117848698 (ABC transporter B family member 21)
- LOC117845173 (ABC transporter B family member 11)
- LOC117854472 (ABC transporter B family member 4)
- Sevir.3G163501
- LOC117855939 (ABC transporter B family member 26, chloroplastic)
- LOC117845469 (putative multidrug resistance protein)
- LOC117863323 (putative multidrug resistance protein)
- LOC117857952 (ABC transporter B family member 9)
- LOC117840243 (serine/threonine-protein kinase 1)
- LOC117842497 (ABC transporter B family member 28)
- LOC117864061 (ABC transporter B family member 19)
- LOC117834125 (putative multidrug resistance protein)
- LOC117854417 (ABC transporter B family member 4)
- LOC117859248 (ABC transporter B family member 9)
- LOC117855460 (ABC transporter B family member 11)
- LOC117854517 (ABC transporter B family member 4)
- LOC117863987 (ABC transporter B family member 29, chloroplastic)
- LOC117848404 (ABC transporter B family member 21)
- LOC117855719 (putative ABC transporter B family member 8)
- LOC117862031 (ABC transporter B family member 14)
- LOC117862260 (ABC transporter B family member 1)
- LOC117845480 (putative multidrug resistance protein)
- LOC117863166 (ABC transporter B family member 19)
- LOC117845917 (putative multidrug resistance protein)
- LOC117863860 (ABC transporter B family member 19)
- LOC117848697 (ABC transporter B family member 11)
- LOC117844916 (putative multidrug resistance protein)
- LOC117854840 (ABC transporter B family member 21)
- LOC117856017 (ABC transporter B family member 20)
- LOC117838627 (ABC transporter B family member 25, mitochondrial)
- LOC117833834 (ABC transporter B family member 2)
- LOC117862030 (ABC transporter B family member 19)
- LOC117839004 (ABC transporter B family member 20)
- LOC117857472 (putative multidrug resistance protein)

MapMan bin: Solute transport > primary active transport > ABC superfamily > ABC1 family > subfamily ABCB transporter
Identifier: 24.1.3.1.1
Parent bin: Solute transport > primary active transport > ABC superfamily > ABC1 family
